Organism: Magnolia biondii
Source: MapMan bin assignment (PLAZA 5.0)

Genes assigned to this bin (1):
- MBI05_g35601_MAGBIO

MapMan bin: Lipid metabolism > fatty acid biosynthesis > mitochondrial fatty acid synthase (mtFAS) system > malonyl-CoA:ACP transacylase (MCAT)
Identifier: 5.1.5.4
Parent bin: Lipid metabolism > fatty acid biosynthesis > mitochondrial fatty acid synthase (mtFAS) system
